Organism: Lotus japonicus
Source: MapMan bin assignment (PLAZA 5.0)

Genes assigned to this bin (1):
- Lj2g0025887

MapMan bin: Protein biosynthesis > ribosome biogenesis > small ribosomal subunit (SSU) > SSU processome > pre-40S ribosomal subunit nuclear assembly > UtpB module > assembly factor (UTP21)
Identifier: 17.1.3.2.1.3.2
Parent bin: Protein biosynthesis > ribosome biogenesis > small ribosomal subunit (SSU) > SSU processome > pre-40S ribosomal subunit nuclear assembly > UtpB module
